A KEGG organism pathway
Organism: Micromonas pusilla (Eukaryotes > Plants > Green algae > Mamiellophyceae)
Derived from the reference map by orthology, which does not show that the pathway is active here.

Reactions:
- D-erythro-3-Methylmalate <=> 2-Oxobutanoate. 2-Oxobutanoate + CO2 + NADH + H+ <=> D-erythro-3-Methylmalate + NAD+ (R00994, EC 1.1.1.85). Catalysed by 3-isopropylmalate dehydrogenase: JGI:MicpuC2_34079 (MICPUCDRAFT_34079).
- Pyruvate => (S)-2-Acetolactate. (S)-2-Acetolactate + CO2 <=> 2 Pyruvate (R00226, EC 2.2.1.6). Catalysed by acetolactate synthase I/II/III large subunit: JGI:MicpuC2_36361 (MICPUCDRAFT_36361), JGI:MicpuC2_59390 (MICPUCDRAFT_59390); acetolactate synthase I/III small subunit: JGI:MicpuC2_50997 (MICPUCDRAFT_50997).

The pathway described above: C5-Branched dibasic acid metabolism - Micromonas pusilla
KEGG pathway mpp00660
Class: Metabolism > Carbohydrate metabolism
